# Lysine biosynthesis - Vibrio fluvialis
KEGG pathway vfl00300
Organism: Vibrio fluvialis (Prokaryotes > Bacteria > other Gammaproteobacteria > Vibrio)
Derived from the reference map by orthology, which does not show that the pathway is active here.
Only part of this genome's gene assignments is listed here.
Class: Metabolism > Amino acid metabolism

## Lysine biosynthesis, succinyl-DAP pathway, aspartate => lysine (module M00016, complete in this genome)
1. L-Aspartate => 4-Phospho-L-aspartate. ATP + L-Aspartate <=> ADP + 4-Phospho-L-aspartate (R00480, EC 2.7.2.4). Catalysed by aspartate kinase: AL536_01505, AL536_18105, AL536_18840; bifunctional aspartokinase / homoserine dehydrogenase 1: AL536_17680; bifunctional aspartokinase / homoserine dehydrogenase 2: metL (AL536_21570).
2. 4-Phospho-L-aspartate => L-Aspartate 4-semialdehyde. L-Aspartate 4-semialdehyde + Orthophosphate + NADP+ <=> 4-Phospho-L-aspartate + NADPH + H+ (R02291, EC 1.2.1.11). Catalysed by aspartate-semialdehyde dehydrogenase: AL536_09940, asd (AL536_10405).
3. L-Aspartate 4-semialdehyde => (2S,4S)-4-Hydroxy-2,3,4,5-tetrahydrodipicolinate. L-Aspartate 4-semialdehyde + Pyruvate <=> (2S,4S)-4-Hydroxy-2,3,4,5-tetrahydrodipicolinate + H2O (R10147, EC 4.3.3.7). Catalysed by 4-hydroxy-tetrahydrodipicolinate synthase: AL536_09685, AL536_12415.
4. (2S,4S)-4-Hydroxy-2,3,4,5-tetrahydrodipicolinate => 2,3,4,5-Tetrahydrodipicolinate. 2,3,4,5-Tetrahydrodipicolinate + NAD+ + H2O <=> (2S,4S)-4-Hydroxy-2,3,4,5-tetrahydrodipicolinate + NADH + H+ (R04198, EC 1.17.1.8). Catalysed by 4-hydroxy-tetrahydrodipicolinate reductase: AL536_17805. Alternatively: 2,3,4,5-Tetrahydrodipicolinate + NADP+ + H2O <=> (2S,4S)-4-Hydroxy-2,3,4,5-tetrahydrodipicolinate + NADPH + H+ (R04199, EC 1.17.1.8). Catalysed by 4-hydroxy-tetrahydrodipicolinate reductase: AL536_17805.
5. 2,3,4,5-Tetrahydrodipicolinate => N-Succinyl-2-L-amino-6-oxoheptanedioate. Succinyl-CoA + 2,3,4,5-Tetrahydrodipicolinate + H2O <=> CoA + N-Succinyl-2-L-amino-6-oxoheptanedioate (R04365, EC 2.3.1.117). Catalysed by 2,3,4,5-tetrahydropyridine-2,6-dicarboxylate N-succinyltransferase: dapD (AL536_17405).
6. N-Succinyl-2-L-amino-6-oxoheptanedioate <=> N-Succinyl-LL-2,6-diaminoheptanedioate. N-Succinyl-LL-2,6-diaminoheptanedioate + 2-Oxoglutarate <=> N-Succinyl-2-L-amino-6-oxoheptanedioate + L-Glutamate (R04475, EC 2.6.1.17). Catalysed by acetylornithine/N-succinyldiaminopimelate aminotransferase: AL536_21885.
7. N-Succinyl-LL-2,6-diaminoheptanedioate => LL-2,6-Diaminoheptanedioate. N-Succinyl-LL-2,6-diaminoheptanedioate + H2O <=> Succinate + LL-2,6-Diaminoheptanedioate (R02734, EC 3.5.1.18). Catalysed by succinyl-diaminopimelate desuccinylase: dapE (AL536_09705).
8. LL-2,6-Diaminoheptanedioate <=> meso-2,6-Diaminoheptanedioate (R02735, EC 5.1.1.7). Catalysed by diaminopimelate epimerase: AL536_20775.
9. meso-2,6-Diaminoheptanedioate => L-Lysine. meso-2,6-Diaminoheptanedioate <=> L-Lysine + CO2 (R00451, EC 4.1.1.20). Catalysed by diaminopimelate decarboxylase: lysA (AL536_20770).

## Further reactions
- meso-2,6-Diaminoheptanedioate => UDP-N-acetylmuramoyl-L-alanyl-gamma-D-glutamyl-meso-2,6-diaminopimelate. ATP + UDP-N-acetylmuramoyl-L-alanyl-D-glutamate + meso-2,6-Diaminoheptanedioate <=> ADP + Orthophosphate + UDP-N-acetylmuramoyl-L-alanyl-gamma-D-glutamyl-meso-2,6-diaminopimelate (R02788, EC 6.3.2.13). Catalysed by UDP-N-acetylmuramoyl-L-alanyl-D-glutamate--2,6-diaminopimelate ligase: AL536_17875.
- UDP-N-acetylmuramoyl-L-alanyl-gamma-D-glutamyl-meso-2,6-diaminopimelate => UDP-N-acetylmuramoyl-L-alanyl-D-glutamyl-6-carboxy-L-lysyl-D-alanyl-D-alanine. ATP + UDP-N-acetylmuramoyl-L-alanyl-gamma-D-glutamyl-meso-2,6-diaminopimelate + D-Alanyl-D-alanine <=> ADP + Orthophosphate + UDP-N-acetylmuramoyl-L-alanyl-D-glutamyl-6-carboxy-L-lysyl-D-alanyl-D-alanine (R04617, EC 6.3.2.10). Catalysed by UDP-N-acetylmuramoyl-tripeptide--D-alanyl-D-alanine ligase: murF (AL536_17870).
- L-Homoserine <=> L-Aspartate 4-semialdehyde. L-Homoserine + NAD+ <=> L-Aspartate 4-semialdehyde + NADH + H+ (R01773, EC 1.1.1.3). Catalysed by bifunctional aspartokinase / homoserine dehydrogenase 1: AL536_17680; bifunctional aspartokinase / homoserine dehydrogenase 2: metL.
- L-Homoserine <=> L-Aspartate 4-semialdehyde. L-Homoserine + NADP+ <=> L-Aspartate 4-semialdehyde + NADPH + H+ (R01775, EC 1.1.1.3). Catalysed by bifunctional aspartokinase / homoserine dehydrogenase 1: AL536_17680; bifunctional aspartokinase / homoserine dehydrogenase 2: metL.

## Modules complete in this genome
- Lysine biosynthesis, succinyl-DAP pathway, aspartate => lysine (M00016)
